Galactose metabolism in Vannielia litorea

Class: Carbohydrate metabolism. Proteins placed by automatic annotation (unreviewed entries).

Member: UDP-glucose 4-epimerase (EC 5.1.3.2). Genes: SAMN05444002_3376 (A0A1N6HHF8)
  UDP-alpha-D-glucose = UDP-alpha-D-galactose [RHEA:22168]
